Pathway: Lipoic acid metabolism - Vibrio sp. EJY3
KEGG pathway vej00785
Organism: Vibrio sp. EJY3 (Prokaryotes > Bacteria > other Gammaproteobacteria > Vibrio)
Genes are placed on KEGG's reference pathway by orthology. The organism may not use every step.
Class: Metabolism > Metabolism of cofactors and vitamins

Pyruvate oxidation, pyruvate => acetyl-CoA (module M00307, complete in this genome):
1) Pyruvate + Thiamin diphosphate => 2-(alpha-Hydroxyethyl)thiamine diphosphate. Pyruvate + Thiamin diphosphate <=> 2-(alpha-Hydroxyethyl)thiamine diphosphate + CO2 (R00014, EC 1.2.4.1). Catalysed by pyruvate dehydrogenase E1 component: aceE (VEJY3_13005).
2) 2-(alpha-Hydroxyethyl)thiamine diphosphate + Enzyme N6-(lipoyl)lysine <=> [Dihydrolipoyllysine-residue acetyltransferase] S-acetyldihydrolipoyllysine + Thiamin diphosphate (R03270, EC 1.2.4.1). Catalysed by pyruvate dehydrogenase E1 component: aceE.
3) [Dihydrolipoyllysine-residue acetyltransferase] S-acetyldihydrolipoyllysine => Acetyl-CoA + Enzyme N6-(dihydrolipoyl)lysine. Acetyl-CoA + Enzyme N6-(dihydrolipoyl)lysine <=> CoA + [Dihydrolipoyllysine-residue acetyltransferase] S-acetyldihydrolipoyllysine (R02569, EC 2.3.1.12). Catalysed by pyruvate dehydrogenase E2 component (dihydrolipoyllysine-residue acetyltransferase): aceF (VEJY3_13000), VEJY3_20386.
Alternative to steps 1-3: Pyruvate => Acetyl-CoA. Pyruvate + CoA + NAD+ <=> Acetyl-CoA + CO2 + NADH + H+ (R00209, EC 1.2.1.104). Catalysed by pyruvate dehydrogenase E1 component: aceE; dihydrolipoyl dehydrogenase: VEJY3_12995; pyruvate dehydrogenase E2 component (dihydrolipoyllysine-residue acetyltransferase): aceF, VEJY3_20386.
4) Enzyme N6-(dihydrolipoyl)lysine <=> Enzyme N6-(lipoyl)lysine. Enzyme N6-(dihydrolipoyl)lysine + NAD+ <=> Enzyme N6-(lipoyl)lysine + NADH + H+ (R07618, EC 1.8.1.4). Catalysed by dihydrolipoyl dehydrogenase: VEJY3_12995.

Glycine cleavage system (module M00621, complete in this genome):
1) Glycine + Lipoylprotein <=> [Protein]-S8-aminomethyldihydrolipoyllysine + CO2 (R03425, EC 1.4.4.2). Catalysed by glycine cleavage system P protein (glycine dehydrogenase): VEJY3_20216.
2) [Protein]-S8-aminomethyldihydrolipoyllysine + Tetrahydrofolate <=> Dihydrolipoylprotein + 5,10-Methylenetetrahydrofolate + Ammonia (R04125, EC 2.1.2.10). Catalysed by glycine cleavage system T protein (aminomethyltransferase): VEJY3_20196.
3) Dihydrolipoylprotein <=> Lipoylprotein. Dihydrolipoylprotein + NAD+ <=> Lipoylprotein + NADH + H+ (R03815, EC 1.8.1.4). Catalysed by dihydrolipoyl dehydrogenase: VEJY3_12995.
4) From the substrate of step 2: Glycine + Tetrahydrofolate => Ammonia + 5,10-Methylenetetrahydrofolate. Glycine + Tetrahydrofolate + NAD+ <=> 5,10-Methylenetetrahydrofolate + Ammonia + CO2 + NADH + H+ (R01221, EC 1.4.1.27). Catalysed by glycine cleavage system P protein (glycine dehydrogenase): VEJY3_20216; dihydrolipoyl dehydrogenase: VEJY3_12995; glycine cleavage system T protein (aminomethyltransferase): VEJY3_20196; glycine cleavage system H protein: VEJY3_20211.

Lipoic acid biosynthesis, plants and bacteria, octanoyl-ACP => dihydrolipoyl-E2/H (module M00881, complete in this genome):
1) Octanoyl-[acp] => [Lipoyl-carrier protein E2]-N6-octanoyl-L-lysine. Reaction R12427. No gene is listed for this step.
2) [Lipoyl-carrier protein E2]-N6-octanoyl-L-lysine => Enzyme N6-(dihydrolipoyl)lysine. [Lipoyl-carrier protein E2]-N6-octanoyl-L-lysine + [Fe-S] cluster scaffold protein carrying a [4Fe-4S]2+ cluster + 2 S-Adenosyl-L-methionine + 2 Reduced [2Fe-2S] ferredoxin + 8 H+ <=> Enzyme N6-(dihydrolipoyl)lysine + [Fe-S] cluster scaffold protein + 2 Hydrogen sulfide + 4 Fe2+ + 2 L-Methionine + 2 5'-Deoxyadenosine + 2 Oxidized [2Fe-2S] ferredoxin (R12423, EC 2.8.1.8). Catalysed by lipoyl synthase: VEJY3_03290.
3) From the substrate of step 1: Octanoyl-[acp] => [Glycine cleavage system H]-N6-octanoyl-L-lysine. Reaction R12428. No gene is listed for this step.
4) [Glycine cleavage system H]-N6-octanoyl-L-lysine => Dihydrolipoylprotein. [Glycine cleavage system H]-N6-octanoyl-L-lysine + [Fe-S] cluster scaffold protein carrying a [4Fe-4S]2+ cluster + 2 S-Adenosyl-L-methionine + 2 Reduced [2Fe-2S] ferredoxin + 8 H+ <=> Dihydrolipoylprotein + [Fe-S] cluster scaffold protein + 2 Hydrogen sulfide + 4 Fe2+ + 2 L-Methionine + 2 5'-Deoxyadenosine + 2 Oxidized [2Fe-2S] ferredoxin (R12424, EC 2.8.1.8). Catalysed by lipoyl synthase: VEJY3_03290.

Further reactions:
Links Enzyme N6-(dihydrolipoyl)lysine + 2-Methylpropanoyl-CoA and [Dihydrolipoyllysine-residue (2-methylpropanoyl)transferase] S-(2-methylpropanoyl)dihydrolipoyllysine. 2-Methylpropanoyl-CoA + Enzyme N6-(dihydrolipoyl)lysine <=> CoA + [Dihydrolipoyllysine-residue (2-methylpropanoyl)transferase] S-(2-methylpropanoyl)dihydrolipoyllysine (R02662, EC 2.3.1.168). Catalysed by 2-oxoisovalerate dehydrogenase E2 component (dihydrolipoyl transacylase): VEJY3_20336.
Links Enzyme N6-(dihydrolipoyl)lysine + (S)-2-Methylbutanoyl-CoA and [Dihydrolipoyllysine-residue (2-methylpropanoyl)transferase] S-(2-methylbutanoyl)dihydrolipoyllysine. (S)-2-Methylbutanoyl-CoA + Enzyme N6-(dihydrolipoyl)lysine <=> CoA + [Dihydrolipoyllysine-residue (2-methylpropanoyl)transferase] S-(2-methylbutanoyl)dihydrolipoyllysine (R03174, EC 2.3.1.168). Catalysed by 2-oxoisovalerate dehydrogenase E2 component (dihydrolipoyl transacylase): VEJY3_20336.
Links Enzyme N6-(dihydrolipoyl)lysine + 3-Methylbutanoyl-CoA and [Dihydrolipoyllysine-residue (2-methylpropanoyl)transferase] S-(3-methylbutanoyl)dihydrolipoyllysine. 3-Methylbutanoyl-CoA + Enzyme N6-(dihydrolipoyl)lysine <=> CoA + [Dihydrolipoyllysine-residue (2-methylpropanoyl)transferase] S-(3-methylbutanoyl)dihydrolipoyllysine (R04097, EC 2.3.1.168). Catalysed by 2-oxoisovalerate dehydrogenase E2 component (dihydrolipoyl transacylase): VEJY3_20336.
2-Oxoglutarate + Thiamin diphosphate => 3-Carboxy-1-hydroxypropyl-ThPP. 2-Oxoglutarate + Thiamin diphosphate <=> 3-Carboxy-1-hydroxypropyl-ThPP + CO2 (R00621, EC 1.2.4.2). Catalysed by 2-oxoglutarate dehydrogenase E1 component: sucA (VEJY3_03855).
3-Carboxy-1-hydroxypropyl-ThPP + Enzyme N6-(lipoyl)lysine <=> [Dihydrolipoyllysine-residue succinyltransferase] S-succinyldihydrolipoyllysine + Thiamin diphosphate (R03316, EC 1.2.4.2). Catalysed by 2-oxoglutarate dehydrogenase E1 component: sucA.
Links Thiamin diphosphate + 3-Methyl-2-oxobutanoic acid and 2-Methyl-1-hydroxypropyl-ThPP. 3-Methyl-2-oxobutanoic acid + Thiamin diphosphate <=> 2-Methyl-1-hydroxypropyl-ThPP + CO2 (R07599, EC 1.2.4.4). Catalysed by 2-oxoisovalerate dehydrogenase E1 component subunit alpha: VEJY3_20326; 2-oxoisovalerate dehydrogenase E1 component subunit beta: VEJY3_20331; 2-oxoisovalerate dehydrogenase E1 component: VEJY3_20381.
Links 2-Methyl-1-hydroxypropyl-ThPP + Enzyme N6-(lipoyl)lysine and Thiamin diphosphate + [Dihydrolipoyllysine-residue (2-methylpropanoyl)transferase] S-(2-methylpropanoyl)dihydrolipoyllysine. 2-Methyl-1-hydroxypropyl-ThPP + Enzyme N6-(lipoyl)lysine <=> [Dihydrolipoyllysine-residue (2-methylpropanoyl)transferase] S-(2-methylpropanoyl)dihydrolipoyllysine + Thiamin diphosphate (R07600, EC 1.2.4.4). Catalysed by 2-oxoisovalerate dehydrogenase E1 component subunit alpha: VEJY3_20326; 2-oxoisovalerate dehydrogenase E1 component subunit beta: VEJY3_20331; 2-oxoisovalerate dehydrogenase E1 component: VEJY3_20381.
Links Thiamin diphosphate + 4-Methyl-2-oxopentanoate and 3-Methyl-1-hydroxybutyl-ThPP. 4-Methyl-2-oxopentanoate + Thiamin diphosphate <=> 3-Methyl-1-hydroxybutyl-ThPP + CO2 (R07601, EC 1.2.4.4). Catalysed by 2-oxoisovalerate dehydrogenase E1 component subunit alpha: VEJY3_20326; 2-oxoisovalerate dehydrogenase E1 component subunit beta: VEJY3_20331; 2-oxoisovalerate dehydrogenase E1 component: VEJY3_20381.
Links 3-Methyl-1-hydroxybutyl-ThPP + Enzyme N6-(lipoyl)lysine and Thiamin diphosphate + [Dihydrolipoyllysine-residue (2-methylpropanoyl)transferase] S-(3-methylbutanoyl)dihydrolipoyllysine. 3-Methyl-1-hydroxybutyl-ThPP + Enzyme N6-(lipoyl)lysine <=> [Dihydrolipoyllysine-residue (2-methylpropanoyl)transferase] S-(3-methylbutanoyl)dihydrolipoyllysine + Thiamin diphosphate (R07602, EC 1.2.4.4). Catalysed by 2-oxoisovalerate dehydrogenase E1 component subunit alpha: VEJY3_20326; 2-oxoisovalerate dehydrogenase E1 component subunit beta: VEJY3_20331; 2-oxoisovalerate dehydrogenase E1 component: VEJY3_20381.
Links Thiamin diphosphate + (S)-3-Methyl-2-oxopentanoic acid and 2-Methyl-1-hydroxybutyl-ThPP. (S)-3-Methyl-2-oxopentanoic acid + Thiamin diphosphate <=> 2-Methyl-1-hydroxybutyl-ThPP + CO2 (R07603, EC 1.2.4.4). Catalysed by 2-oxoisovalerate dehydrogenase E1 component subunit alpha: VEJY3_20326; 2-oxoisovalerate dehydrogenase E1 component subunit beta: VEJY3_20331; 2-oxoisovalerate dehydrogenase E1 component: VEJY3_20381.
Links 2-Methyl-1-hydroxybutyl-ThPP + Enzyme N6-(lipoyl)lysine and Thiamin diphosphate + [Dihydrolipoyllysine-residue (2-methylpropanoyl)transferase] S-(2-methylbutanoyl)dihydrolipoyllysine. 2-Methyl-1-hydroxybutyl-ThPP + Enzyme N6-(lipoyl)lysine <=> [Dihydrolipoyllysine-residue (2-methylpropanoyl)transferase] S-(2-methylbutanoyl)dihydrolipoyllysine + Thiamin diphosphate (R07604, EC 1.2.4.4). Catalysed by 2-oxoisovalerate dehydrogenase E1 component subunit alpha: VEJY3_20326; 2-oxoisovalerate dehydrogenase E1 component subunit beta: VEJY3_20331; 2-oxoisovalerate dehydrogenase E1 component: VEJY3_20381.
[Dihydrolipoyllysine-residue succinyltransferase] S-glutaryldihydrolipoyllysine => Enzyme N6-(dihydrolipoyl)lysine + Glutaryl-CoA. Glutaryl-CoA + Enzyme N6-(dihydrolipoyl)lysine <=> CoA + [Dihydrolipoyllysine-residue succinyltransferase] S-glutaryldihydrolipoyllysine (R02571, EC 2.3.1.61). Catalysed by 2-oxoglutarate dehydrogenase E2 component (dihydrolipoamide succinyltransferase): VEJY3_03860.
[Dihydrolipoyllysine-residue succinyltransferase] S-succinyldihydrolipoyllysine => Succinyl-CoA + Enzyme N6-(dihydrolipoyl)lysine. Succinyl-CoA + Enzyme N6-(dihydrolipoyl)lysine <=> CoA + [Dihydrolipoyllysine-residue succinyltransferase] S-succinyldihydrolipoyllysine (R02570, EC 2.3.1.61). Catalysed by 2-oxoglutarate dehydrogenase E2 component (dihydrolipoamide succinyltransferase): VEJY3_03860.

Other genes on the map:
VEJY3_03295: lipoate-protein ligase

Modules complete in this genome:
Glycine cleavage system (M00621)
Pyruvate oxidation, pyruvate => acetyl-CoA (M00307)
Lipoic acid biosynthesis, plants and bacteria, octanoyl-ACP => dihydrolipoyl-E2/H (M00881)
